Solute transport > carrier-mediated transport > MOP superfamily > MATE family > metabolite transporter (EDS5)
Chara braunii, MapMan bin assignment (PLAZA 5.0)

Identifier: 24.2.4.1.2
Parent bin: Solute transport > carrier-mediated transport > MOP superfamily > MATE family

Genes assigned to this bin (1):
- CBR_g3327
